Pathway: Glycerophospholipid metabolism - Talaromyces rugulosus
KEGG pathway trg00564
Organism: Talaromyces rugulosus (Eukaryotes > Fungi > Ascomycetes > Eurotiomycetes)
Projected from a reference pathway through KEGG orthologs, so not all of it need apply to this organism.
Class: Metabolism > Lipid metabolism

Phosphatidylcholine (PC) biosynthesis, PE => PC (module M00091, complete in this genome):
1) Phosphatidylethanolamine => Phosphatidyl-N-methylethanolamine. S-Adenosyl-L-methionine + Phosphatidylethanolamine <=> S-Adenosyl-L-homocysteine + Phosphatidyl-N-methylethanolamine (R02056, EC 2.1.1.17). Catalysed by phosphatidylethanolamine/phosphatidyl-N-methylethanolamine N-methyltransferase: TRUGW13939_03577; phosphatidylethanolamine N-methyltransferase: TRUGW13939_05059.
2) Phosphatidyl-N-methylethanolamine => Phosphatidyl-N-dimethylethanolamine. S-Adenosyl-L-methionine + Phosphatidyl-N-methylethanolamine <=> S-Adenosyl-L-homocysteine + Phosphatidyl-N-dimethylethanolamine (R03424, EC 2.1.1.71). Catalysed by phosphatidylethanolamine/phosphatidyl-N-methylethanolamine N-methyltransferase: TRUGW13939_03577.
3) Phosphatidyl-N-dimethylethanolamine => Phosphatidylcholine. S-Adenosyl-L-methionine + Phosphatidyl-N-dimethylethanolamine <=> S-Adenosyl-L-homocysteine + Phosphatidylcholine (R01320, EC 2.1.1.71). Catalysed by phosphatidylethanolamine/phosphatidyl-N-methylethanolamine N-methyltransferase: TRUGW13939_03577.

Phosphatidylethanolamine (PE) biosynthesis, ethanolamine => PE (module M00092, complete in this genome):
1) Ethanolamine => Ethanolamine phosphate. ATP + Ethanolamine <=> ADP + Ethanolamine phosphate (R01468, EC 2.7.1.82). Catalysed by ethanolamine kinase: TRUGW13939_03015.
2) Ethanolamine phosphate => CDP-ethanolamine. CTP + Ethanolamine phosphate <=> Diphosphate + CDP-ethanolamine (R02038, EC 2.7.7.14). Catalysed by ethanolamine-phosphate cytidylyltransferase: TRUGW13939_03519.
3) CDP-ethanolamine => Phosphatidylethanolamine. CDP-ethanolamine + 1,2-Diacyl-sn-glycerol <=> CMP + Phosphatidylethanolamine (R02057, EC 2.7.8.1). Catalysed by ethanolaminephosphotransferase: TRUGW13939_01147, TRUGW13939_11108.

Phosphatidylethanolamine (PE) biosynthesis, PA => PS => PE (module M00093, complete in this genome):
1) Phosphatidate => CDP-diacylglycerol. CTP + Phosphatidate <=> Diphosphate + CDP-diacylglycerol (R01799, EC 2.7.7.41). Catalysed by phosphatidate cytidylyltransferase: TRUGW13939_11441.
2) CDP-diacylglycerol => Phosphatidylserine. CDP-diacylglycerol + L-Serine <=> CMP + Phosphatidylserine (R01800, EC 2.7.8.8). Catalysed by CDP-diacylglycerol---serine O-phosphatidyltransferase: TRUGW13939_10758.
3) Phosphatidylserine => Phosphatidylethanolamine. Phosphatidylserine <=> Phosphatidylethanolamine + CO2 (R02055, EC 4.1.1.65). Catalysed by phosphatidylserine decarboxylase: TRUGW13939_09219, TRUGW13939_00686, TRUGW13939_11860, TRUGW13939_04109, TRUGW13939_04814.

Phosphatidylcholine (PC) biosynthesis, choline => PC (module M00090, partly present):
1) Choline => Choline phosphate. ATP + Choline <=> ADP + Choline phosphate (R01021, EC 2.7.1.32). Catalysed by choline kinase: TRUGW13939_08707, TRUGW13939_09240.
2) Choline phosphate => CDP-choline. CTP + Choline phosphate <=> Diphosphate + CDP-choline (R01890, EC 2.7.7.15). Catalysed by choline-phosphate cytidylyltransferase: TRUGW13939_03250.
3) CDP-choline => Phosphatidylcholine. Reaction R01321. No gene is listed for this step.

Further reactions:
Phosphatidylcholine => Phosphatidate. Phosphatidylcholine + H2O <=> Phosphatidate + Choline (R01310, EC 3.1.4.4). Catalysed by phospholipase D1/2: TRUGW13939_11596, TRUGW13939_04987, TRUGW13939_06974.
Phosphatidate => 1,2-Diacyl-sn-glycerol. Phosphatidate + H2O <=> 1,2-Diacyl-sn-glycerol + Orthophosphate (R02239, EC 3.1.3.4). Catalysed by phosphatidate phosphatase LPIN: TRUGW13939_09027; diacylglycerol diphosphate phosphatase / phosphatidate phosphatase: TRUGW13939_00717, TRUGW13939_10474.
1,2-Diacyl-sn-glycerol => Diacylglycerylhomoserine. 1,2-Diacyl-sn-glycerol + S-Adenosyl-L-methionine <=> Diacylglycerylhomoserine + 5'-Methylthioadenosine (R09072). Catalysed by betaine lipid synthase: TRUGW13939_07818.
Diacylglycerylhomoserine => Diacylglyceryl-N,N,N-trimethylhomoserine. Diacylglycerylhomoserine + 3 S-Adenosyl-L-methionine <=> Diacylglyceryl-N,N,N-trimethylhomoserine + 3 S-Adenosyl-L-homocysteine (R09073). Catalysed by betaine lipid synthase: TRUGW13939_07818.
1,2-Diacyl-sn-glycerol => Phosphatidate. CTP + 1,2-Diacyl-sn-glycerol <=> CDP + Phosphatidate (R09944, EC 2.7.1.174). Catalysed by diacylglycerol kinase (CTP): TRUGW13939_04470.
Phosphatidylcholine => Choline phosphate + 1,2-Diacyl-sn-glycerol. Phosphatidylcholine + H2O <=> 1,2-Diacyl-sn-glycerol + Choline phosphate (R01312, EC 3.1.4.3). Catalysed by phospholipase C: TRUGW13939_09241, TRUGW13939_01349, TRUGW13939_10857, TRUGW13939_02313.
Phosphatidylcholine => 1-Acyl-sn-glycero-3-phosphocholine. Phosphatidylcholine + H2O <=> 1-Acyl-sn-glycero-3-phosphocholine + Fatty acid (R01315, EC 3.1.1.4). Catalysed by TAG lipase / steryl ester hydrolase / phospholipase A2 / LPA acyltransferase: TRUGW13939_00792; cytosolic phospholipase A2: TRUGW13939_05932, TRUGW13939_07011.
1-Acyl-sn-glycero-3-phosphocholine => Phosphatidylcholine. Acyl-CoA + 1-Acyl-sn-glycero-3-phosphocholine <=> CoA + Phosphatidylcholine (R01318, EC 2.3.1.23). Catalysed by lysophospholipid acyltransferase: TRUGW13939_07224.
1-Acyl-sn-glycero-3-phosphocholine => sn-Glycero-3-phosphocholine. 1-Acyl-sn-glycero-3-phosphocholine + H2O <=> sn-Glycero-3-phosphocholine + Fatty acid (R02746, EC 3.1.1.5). Catalysed by lysophospholipid hydrolase: TRUGW13939_07390.
sn-Glycero-3-phosphocholine => sn-Glycerol 3-phosphate + Choline. sn-Glycero-3-phosphocholine + H2O <=> Choline + sn-Glycerol 3-phosphate (R01030, EC 3.1.4.46). Catalysed by glycerophosphodiester phosphodiesterase: TRUGW13939_05630.
sn-Glycerol 3-phosphate <=> Glycerone phosphate. sn-Glycerol 3-phosphate + NAD+ <=> Glycerone phosphate + NADH + H+ (R00842, EC 1.1.1.8). Catalysed by glycerol-3-phosphate dehydrogenase (NAD+): TRUGW13939_01669.
Acylglycerone phosphate => 1-Acyl-sn-glycerol 3-phosphate. 1-Acyl-sn-glycerol 3-phosphate + NADP+ <=> Acylglycerone phosphate + NADPH + H+ (R02756, EC 1.1.1.101). Catalysed by 1-acylglycerone phosphate reductase: TRUGW13939_00463, TRUGW13939_09199, TRUGW13939_03040, TRUGW13939_03544, TRUGW13939_06672.
1-Acyl-sn-glycerol 3-phosphate => Phosphatidate. Phosphatidate + CoA <=> 1-Acyl-sn-glycerol 3-phosphate + Acyl-CoA (R02241, EC 2.3.1.51). Catalysed by lysophosphatidate acyltransferase: TRUGW13939_06242; lysophospholipid acyltransferase: TRUGW13939_07224; TAG lipase / steryl ester hydrolase / phospholipase A2 / LPA acyltransferase: TRUGW13939_00792; 1-acylglycerol-3-phosphate O-acyltransferase: TRUGW13939_11830.
sn-Glycerol 3-phosphate <=> Glycerone phosphate. sn-Glycerol 3-phosphate + FAD <=> Glycerone phosphate + FADH2 (R00848, EC 1.1.5.3). Catalysed by glycerol-3-phosphate dehydrogenase: TRUGW13939_03551, TRUGW13939_04743.
sn-Glycerol 3-phosphate => 1-Acyl-sn-glycerol 3-phosphate. sn-Glycerol 3-phosphate + Acyl-CoA <=> 1-Acyl-sn-glycerol 3-phosphate + CoA (R00851, EC 2.3.1.15). Catalysed by glycerol-3-phosphate O-acyltransferase / dihydroxyacetone phosphate acyltransferase: TRUGW13939_02839.
2-Acyl-sn-glycero-3-phosphocholine => sn-Glycero-3-phosphocholine. 2-Acyl-sn-glycero-3-phosphocholine + H2O <=> sn-Glycero-3-phosphocholine + Fatty acid (R02747, EC 3.1.1.5). Catalysed by lysophospholipid hydrolase: TRUGW13939_07390.
Phosphatidylethanolamine => Phosphatidate. Phosphatidylethanolamine + H2O <=> Ethanolamine + Phosphatidate (R02051, EC 3.1.4.4). Catalysed by phospholipase D1/2: TRUGW13939_11596, TRUGW13939_04987, TRUGW13939_06974.
Phosphatidylethanolamine => Ethanolamine phosphate + 1,2-Diacyl-sn-glycerol. Phosphatidylethanolamine + H2O <=> 1,2-Diacyl-sn-glycerol + Ethanolamine phosphate (R02052, EC 3.1.4.3). Catalysed by phospholipase C: TRUGW13939_09241, TRUGW13939_01349, TRUGW13939_10857, TRUGW13939_02313.
Phosphatidylethanolamine => 1-Acyl-sn-glycero-3-phosphoethanolamine. Phosphatidylethanolamine + H2O <=> 1-Acyl-sn-glycero-3-phosphoethanolamine + Fatty acid (R02053, EC 3.1.1.4). Catalysed by TAG lipase / steryl ester hydrolase / phospholipase A2 / LPA acyltransferase: TRUGW13939_00792; cytosolic phospholipase A2: TRUGW13939_05932, TRUGW13939_07011.
1-Acyl-sn-glycero-3-phosphoethanolamine => sn-Glycero-3-phosphoethanolamine. 1-Acyl-sn-glycero-3-phosphoethanolamine + H2O <=> Fatty acid + sn-Glycero-3-phosphoethanolamine (R03416, EC 3.1.1.5). Catalysed by lysophospholipid hydrolase: TRUGW13939_07390.
sn-Glycero-3-phosphoethanolamine => Ethanolamine + sn-Glycerol 3-phosphate. sn-Glycero-3-phosphoethanolamine + H2O <=> Ethanolamine + sn-Glycerol 3-phosphate (R01470, EC 3.1.4.46). Catalysed by glycerophosphodiester phosphodiesterase: TRUGW13939_05630.
1-Acyl-sn-glycero-3-phosphoethanolamine => Phosphatidylethanolamine. Phosphatidylethanolamine + CoA <=> 1-Acyl-sn-glycero-3-phosphoethanolamine + Acyl-CoA (R04480, EC 2.3.1.23). Catalysed by lysophospholipid acyltransferase: TRUGW13939_07224.
2-Acyl-sn-glycero-3-phosphoethanolamine => sn-Glycero-3-phosphoethanolamine. 2-Acyl-sn-glycero-3-phosphoethanolamine + H2O <=> Fatty acid + sn-Glycero-3-phosphoethanolamine (R03417, EC 3.1.1.5). Catalysed by lysophospholipid hydrolase: TRUGW13939_07390.
CDP-diacylglycerol => Phosphatidylglycerophosphate. CDP-diacylglycerol + sn-Glycerol 3-phosphate <=> CMP + Phosphatidylglycerophosphate (R01801, EC 2.7.8.5). Catalysed by CDP-diacylglycerol---glycerol-3-phosphate 3-phosphatidyltransferase: TRUGW13939_08060.
Phosphatidylglycerophosphate => Phosphatidylglycerol. Phosphatidylglycerophosphate + H2O <=> Phosphatidylglycerol + Orthophosphate (R02029, EC 3.1.3.27). Catalysed by phosphatidylglycerophosphatase: TRUGW13939_11380.
Phosphatidylglycerol => 1,2-Diacyl-sn-glycerol + 1,2-Diacyl-sn-glycerol. Phosphatidylglycerol + H2O <=> 1,2-Diacyl-sn-glycerol + sn-Glycerol 3-phosphate (R02027, EC 3.1.4.3, 3.1.4.-). Catalysed by phospholipase C: TRUGW13939_09241, TRUGW13939_01349, TRUGW13939_10857, TRUGW13939_02313; phosphatidylglycerol phospholipase C: TRUGW13939_01285, TRUGW13939_03968.
Cardiolipin => Monolysocardiolipin. Cardiolipin + H2O <=> Monolysocardiolipin + Fatty acid (R09038, EC 3.1.1.-). Catalysed by cardiolipin-specific phospholipase: TRUGW13939_00554.
CDP-diacylglycerol => 1-Phosphatidyl-D-myo-inositol. CDP-diacylglycerol + myo-Inositol <=> CMP + 1-Phosphatidyl-D-myo-inositol (R01802, EC 2.7.8.11). Catalysed by CDP-diacylglycerol--inositol 3-phosphatidyltransferase: TRUGW13939_09221.
1-Acylglycerophosphoinositol => 1-Phosphatidyl-D-myo-inositol. Acyl-CoA + 1-Acylglycerophosphoinositol <=> CoA + 1-Phosphatidyl-D-myo-inositol (R09034, EC 2.3.1.-). Catalysed by lysophospholipid acyltransferase: TRUGW13939_07224.
1-Acyl-sn-glycero-3-phosphoserine => Phosphatidylserine. Acyl-CoA + 1-Acyl-sn-glycero-3-phosphoserine <=> CoA + Phosphatidylserine (R09035, EC 2.3.1.-). Catalysed by lysophospholipid acyltransferase: TRUGW13939_07224.
1-Acyl-sn-glycero-3-phosphoglycerol => Phosphatidylglycerol. Acyl-CoA + 1-Acyl-sn-glycero-3-phosphoglycerol <=> CoA + Phosphatidylglycerol (R09036, EC 2.3.1.-). Catalysed by lysophospholipid acyltransferase: TRUGW13939_07224.

Other genes on the map:
TRUGW13939_08433: uncharacterized protein [K13333; EC 3.1.1.5]
TRUGW13939_00749: uncharacterized protein [K13333; EC 3.1.1.5]

Modules complete in this genome:
Phosphatidylcholine (PC) biosynthesis, PE => PC (M00091)
Phosphatidylethanolamine (PE) biosynthesis, ethanolamine => PE (M00092)
Phosphatidylethanolamine (PE) biosynthesis, PA => PS => PE (M00093)
